Pyridoxal 5'-phosphate salvage in Pseudoduganella aquatica

Class: Cofactor metabolism. Proteins placed by automatic annotation (unreviewed entries).

Sub-pathway: pyridoxal 5'-phosphate from pyridoxine 5'-phosphate
Step 1 of 1: pyridoxal 5'-phosphate synthase (EC 1.4.3.5). Genes: pdxH (GTP77_03630, A0A7X4H813)
  pyridoxine 5'-phosphate + O2 = pyridoxal 5'-phosphate + H2O2 [RHEA:15149]
  pyridoxamine 5'-phosphate + O2 + H2O = pyridoxal 5'-phosphate + H2O2 + NH4(+) [RHEA:15817]
